Organism: Sphingopyxis italica. Proteins placed by automatic annotation (unreviewed entries).

Member: cytochrome-c oxidase (EC 7.1.1.9). Genes: GGR90_003481 (A0A7X5XTY7)
  4 Fe(II)-[cytochrome c] + O2 + 8 H(+)(in) = 4 Fe(III)-[cytochrome c] + 2 H2O + 4 H(+)(out) [RHEA:11436]

Pathway: oxidative phosphorylation (energy metabolism) in Sphingopyxis italica.
